Pathway: Oxidative phosphorylation - Pantoea phytobeneficialis
KEGG pathway ppho00190
Organism: Pantoea phytobeneficialis (Prokaryotes > Bacteria > Enterobacteria > Pantoea)
Projected from a reference pathway through KEGG orthologs, so not all of it need apply to this organism.
Class: Metabolism > Energy metabolism

[Reactions]
- Succinate + Quinone => Fumarate + Hydroquinone. Quinone + Succinate <=> Hydroquinone + Fumarate (R02164, EC 1.3.5.1). Catalysed by succinate dehydrogenase flavoprotein subunit: CTZ24_05770; succinate dehydrogenase iron-sulfur subunit: sdhB (CTZ24_05775); succinate dehydrogenase cytochrome b subunit: sdhC (CTZ24_05760); succinate dehydrogenase membrane anchor subunit: sdhD (CTZ24_05765).
- Ubiquinone + NADH + H+ => Ubiquinol + NAD+. Ubiquinone + NADH + H+ + 4 H+ <=> Ubiquinol + NAD+ + 4 H+ (R11945, EC 7.1.1.2). Catalysed by NADH-quinone oxidoreductase subunit A: CTZ24_14940; NADH-quinone oxidoreductase subunit B: CTZ24_14945; NADH-quinone oxidoreductase subunit E: CTZ24_14955; NADH-quinone oxidoreductase subunit F: CTZ24_14960; NADH-quinone oxidoreductase subunit G: CTZ24_14965; NADH-quinone oxidoreductase subunit H: CTZ24_14970; NADH-quinone oxidoreductase subunit I: CTZ24_14975; NADH-quinone oxidoreductase subunit J: CTZ24_14980; NADH-quinone oxidoreductase subunit K: CTZ24_14985; NADH-quinone oxidoreductase subunit L: CTZ24_14990; NADH-quinone oxidoreductase subunit M: CTZ24_14995; NADH-quinone oxidoreductase subunit N: CTZ24_15000; NADH-quinone oxidoreductase subunit C/D: CTZ24_14950.

[Other genes on the map]
- CTZ24_08015: FAD-dependent oxidoreductase [K03885; EC 1.6.5.9]
- CTZ24_04835: protoheme IX farnesyltransferase [K02257; EC 2.5.1.141]
- CTZ24_04840: cytochrome o ubiquinol oxidase subunit IV [K02300]
- CTZ24_04845: cytochrome o ubiquinol oxidase subunit III [K02299]
- CTZ24_04850: cytochrome o ubiquinol oxidase subunit I [K02298; EC 7.1.1.3]
- CTZ24_04855: cytochrome o ubiquinol oxidase subunit II [K02297; EC 7.1.1.3]
- CTZ24_02215: cytochrome ubiquinol oxidase subunit I [K00425; EC 7.1.1.7]
- CTZ24_05800: cytochrome bd-I ubiquinol oxidase subunit I [K00425; EC 7.1.1.7]
- CTZ24_12080: cytochrome ubiquinol oxidase subunit I [K00425; EC 7.1.1.7]
- CTZ24_02220: cytochrome D ubiquinol oxidase subunit II [K00426; EC 7.1.1.7]
- cydB (CTZ24_05805): cytochrome d ubiquinol oxidase subunit II [K00426; EC 7.1.1.7]
- cydB (CTZ24_12085): cytochrome d ubiquinol oxidase subunit II [K00426; EC 7.1.1.7]
- CTZ24_05810: cytochrome bd-I oxidase subunit CydX [K00424; EC 7.1.1.7]
- atpA (CTZ24_20230): F0F1 ATP synthase subunit alpha [K02111; EC 7.1.2.2, 7.2.2.1]
- atpD (CTZ24_20240): F0F1 ATP synthase subunit beta [K02112; EC 7.1.2.2, 7.2.2.1]
- CTZ24_20235: F0F1 ATP synthase subunit gamma [K02115]
- CTZ24_20225: F0F1 ATP synthase subunit delta [K02113]
- atpC (CTZ24_20245): F0F1 ATP synthase subunit epsilon [K02114]
- CTZ24_20210: F0F1 ATP synthase subunit A [K02108]
- CTZ24_20220: F0F1 ATP synthase subunit B [K02109]
- CTZ24_20215: ATP synthase subunit C [K02110]
- CTZ24_17930: inorganic diphosphatase [K01507; EC 3.6.1.1]
- ppk1 (CTZ24_14050): polyphosphate kinase 1 [K00937; EC 2.7.4.1]

[Modules complete in this genome]
- Cytochrome bd ubiquinol oxidase (M00153)
- NADH:quinone oxidoreductase, prokaryotes (M00144)
- Succinate dehydrogenase, prokaryotes (M00149)
- Cytochrome o ubiquinol oxidase (M00417)
- F-type ATPase, prokaryotes and chloroplasts (M00157)
